A KEGG organism pathway
Organism: Mannheimia succiniciproducens (Prokaryotes > Bacteria > other Gammaproteobacteria > Basfia)
Derived from the reference map by orthology, which does not show that the pathway is active here.

Interactions and regulation (reference wiring, genes placed by orthology)
  nifS activates sirA.
  sirA activates dsrE.
  dsrE activates dsrF and dsrC.
  dsrC activates trmU by binding.
  moaD binds thiF.
  moaD activates moaE.
  sseA is linked to nifS (relation type not given).
  nifS activates thiF.
  MS0161 [tusB] activates dsrF.
  nifS activates thiI.

Genes
  nifS (MS1726): NifS protein [K04487; EC 2.8.1.7]
  sirA (MS0173): SirA protein [K04085; EC 2.8.1.-]
  sirA (MS1561): SirA protein [K04085; EC 2.8.1.-]
  MS0161: unknown [K07237]
  dsrF (MS0160): DsrF protein [K07236]
  dsrE (MS0159): DsrE protein [K07235; EC 2.8.1.-]
  [EC:2.8.1.-]
  dsrC (MS0846): DsrC protein [K11179; EC 2.8.1.-]
  trmU (MS0301): TrmU protein [K00566; EC 2.8.1.13]
  moaE (MS1024): MoaE protein [K03635; EC 2.8.1.12]
  moaA (MS1021): MoaA protein [K03639; EC 4.1.99.22]
  moaD (MS1023): MoaD protein [K03636]
  sseA (MS1140): SseA protein [K21028; EC 2.8.1.11]
  sseA (MS1141): SseA protein [K21028; EC 2.8.1.11]
  thiF (MS1004): ThiF protein [K21029; EC 2.7.7.80]
  moaC (MS1022): MoaC protein [K03637; EC 4.6.1.17]
  moaB (MS0425): MoaB protein [K03831; EC 2.7.7.75]
  thiI (MS1062): ThiI protein [K03151; EC 2.8.1.4]

The pathway described above: Sulfur relay system - Mannheimia succiniciproducens
KEGG pathway msu04122
Class: Genetic Information Processing > Folding, sorting and degradation

Ubiquitin and ubiquitin-like proteins (Ubls) are signalling messengers that control many cellular functions, such as cell proliferation, apoptosis, and DNA repair. It is suggested that Ub-protein modification evolved from prokaryotic sulfurtransfer systems. Molybdenum cofactor (Moco) and thiamin are sulfur-containing cofactors whose biosynthesis includes a key sulfur transfer step that uses unique sulfur carrier proteins, MoaD and ThiS. Ubiquitin, MoaD, and ThiS are all structurally related proteins whose C-termini are activated through adenylation by homologous E1-like enzymes. s2T biosynthesis may share similar chemistry with Moco and thiamin synthesis. In Saccharomyces cerevisiae, Urm1 and Uba4 function as part of a ubl protein conjugation system, though they have sequence homology to bacterial sulfur-transfer enzymes and the ability to function in sulfur transfer.
